# Phenylalanine, tyrosine and tryptophan biosynthesis - Pseudomonas canadensis
KEGG pathway pcaa00400
Organism: Pseudomonas canadensis (Prokaryotes > Bacteria > other Gammaproteobacteria > Pseudomonas)
Genes are placed on KEGG's reference pathway by orthology. The organism may not use every step.
Class: Metabolism > Amino acid metabolism

Shikimate pathway, phosphoenolpyruvate + erythrose-4P => chorismate (module M00022, complete in this genome)
(1) Phosphoenolpyruvate + D-Erythrose 4-phosphate => 2-Dehydro-3-deoxy-D-arabino-heptonate 7-phosphate. Phosphoenolpyruvate + D-Erythrose 4-phosphate + H2O <=> 2-Dehydro-3-deoxy-D-arabino-heptonate 7-phosphate + Orthophosphate (R01826, EC 2.5.1.54). Catalysed by 3-deoxy-7-phosphoheptulonate synthase: V6L78_22945, V6L78_25480, V6L78_25575.
(2) 2-Dehydro-3-deoxy-D-arabino-heptonate 7-phosphate => 3-Dehydroquinate. 2-Dehydro-3-deoxy-D-arabino-heptonate 7-phosphate <=> 3-Dehydroquinate + Orthophosphate (R03083, EC 4.2.3.4). Catalysed by 3-dehydroquinate synthase: aroB (V6L78_01305).
(3) 3-Dehydroquinate <=> 3-Dehydroshikimate. 3-Dehydroquinate <=> 3-Dehydroshikimate + H2O (R03084, EC 4.2.1.10). Catalysed by 3-dehydroquinate dehydratase II: aroQ (V6L78_00310), aroQ (V6L78_07455), V6L78_13525.
(4) 3-Dehydroshikimate <=> Shikimate. Shikimate + NADP+ <=> 3-Dehydroshikimate + NADPH + H+ (R02413, EC 1.1.1.25). Catalysed by shikimate dehydrogenase: aroE (V6L78_03165).
(5) Shikimate => Shikimate 3-phosphate. ATP + Shikimate <=> ADP + Shikimate 3-phosphate (R02412, EC 2.7.1.71). Catalysed by shikimate kinase: aroK (V6L78_01310).
(6) Shikimate 3-phosphate <=> 5-O-(1-Carboxyvinyl)-3-phosphoshikimate. Phosphoenolpyruvate + Shikimate 3-phosphate <=> Orthophosphate + 5-O-(1-Carboxyvinyl)-3-phosphoshikimate (R03460, EC 2.5.1.19). Catalysed by 3-phosphoshikimate 1-carboxyvinyltransferase: aroA (V6L78_20550); cyclohexadieny/prephenate dehydrogenase / 3-phosphoshikimate 1-carboxyvinyltransferase: V6L78_25860.
(7) 5-O-(1-Carboxyvinyl)-3-phosphoshikimate => Chorismate. 5-O-(1-Carboxyvinyl)-3-phosphoshikimate <=> Chorismate + Orthophosphate (R01714, EC 4.2.3.5). Catalysed by chorismate synthase: aroC (V6L78_12890).

Tryptophan biosynthesis, chorismate => tryptophan (module M00023, complete in this genome)
(1) Chorismate => Anthranilate. Chorismate + Ammonia <=> Anthranilate + Pyruvate + H2O (R00985, EC 4.1.3.27). Catalysed by anthranilate synthase component I: trpE (V6L78_06345); anthranilate synthase component II: V6L78_06350. Alternatively: Chorismate + L-Glutamine <=> Anthranilate + Pyruvate + L-Glutamate (R00986, EC 4.1.3.27). Catalysed by anthranilate synthase component I: trpE; anthranilate synthase component II: V6L78_06350.
(2) Anthranilate <=> N-(5-Phospho-D-ribosyl)anthranilate. N-(5-Phospho-D-ribosyl)anthranilate + Diphosphate <=> Anthranilate + 5-Phospho-alpha-D-ribose 1-diphosphate (R01073, EC 2.4.2.18). Catalysed by anthranilate phosphoribosyltransferase: trpD (V6L78_06355).
(3) N-(5-Phospho-D-ribosyl)anthranilate <=> 1-(2-Carboxyphenylamino)-1-deoxy-D-ribulose 5-phosphate (R03509, EC 5.3.1.24). Catalysed by phosphoribosylanthranilate isomerase: V6L78_13955.
(4) 1-(2-Carboxyphenylamino)-1-deoxy-D-ribulose 5-phosphate <=> Indoleglycerol phosphate. 1-(2-Carboxyphenylamino)-1-deoxy-D-ribulose 5-phosphate <=> Indoleglycerol phosphate + CO2 + H2O (R03508, EC 4.1.1.48). Catalysed by indole-3-glycerol phosphate synthase: trpC (V6L78_06360).
(5) Indoleglycerol phosphate <=> L-Tryptophan. L-Serine + Indoleglycerol phosphate <=> L-Tryptophan + D-Glyceraldehyde 3-phosphate + H2O (R02722, EC 4.2.1.20). Catalysed by tryptophan synthase alpha chain: trpA (V6L78_03110); tryptophan synthase beta chain: trpB (V6L78_03105).

Phenylalanine biosynthesis, chorismate => phenylpyruvate => phenylalanine (module M00024, complete in this genome)
(1) Chorismate <=> Prephenate (R01715, EC 5.4.99.5). Catalysed by chorismate mutase: V6L78_01640; chorismate mutase / prephenate dehydratase: pheA (V6L78_25870).
(2) Prephenate => Phenylpyruvate. Prephenate <=> Phenylpyruvate + H2O + CO2 (R01373, EC 4.2.1.51, 4.2.1.91). Catalysed by cyclohexadienyl dehydratase: V6L78_26475; chorismate mutase / prephenate dehydratase: pheA.
(3) Phenylpyruvate <=> L-Phenylalanine. L-Phenylalanine + 2-Oxoglutarate <=> Phenylpyruvate + L-Glutamate (R00694, EC 2.6.1.1, 2.6.1.57, 2.6.1.9). Catalysed by aspartate aminotransferase: V6L78_20195, V6L78_23390; aspartate aminotransferase: V6L78_12255; histidinol-phosphate aminotransferase: V6L78_08865, hisC (V6L78_25865), hisC (V6L78_30090); aromatic-amino-acid transaminase: V6L78_13835.

Tyrosine biosynthesis, chorismate => arogenate => tyrosine (module M00040, complete in this genome)
(1) Chorismate <=> Prephenate. Reaction R01715 (V6L78_01640, pheA), as in step 1 of module M00024.
(2) Prephenate => L-Arogenate. Oxaloacetate + L-Arogenate <=> L-Aspartate + Prephenate (R01731, EC 2.6.1.57). Catalysed by aromatic-amino-acid transaminase: V6L78_13835.
(3) L-Arogenate => L-Tyrosine. L-Arogenate + NAD+ <=> L-Tyrosine + CO2 + NADH + H+ (R00732, EC 1.3.1.43). Catalysed by cyclohexadieny/prephenate dehydrogenase / 3-phosphoshikimate 1-carboxyvinyltransferase: V6L78_25860.

Tyrosine biosynthesis, chorismate => HPP => tyrosine (module M00025, partly present)
(1) Chorismate <=> Prephenate. Reaction R01715 (V6L78_01640, pheA), as in step 1 of module M00024.
(2) Prephenate <=> 3-(4-Hydroxyphenyl)pyruvate. Prephenate + NAD+ <=> 3-(4-Hydroxyphenyl)pyruvate + CO2 + NADH + H+ (R01728, EC 1.3.1.12). Catalysed by cyclohexadieny/prephenate dehydrogenase / 3-phosphoshikimate 1-carboxyvinyltransferase: V6L78_25860.
(3) 3-(4-Hydroxyphenyl)pyruvate <=> L-Tyrosine. L-Tyrosine + 2-Oxoglutarate <=> 3-(4-Hydroxyphenyl)pyruvate + L-Glutamate (R00734, EC 2.6.1.1, 2.6.1.57, 2.6.1.9). Catalysed by aspartate aminotransferase: V6L78_20195, V6L78_23390; aspartate aminotransferase: V6L78_12255; histidinol-phosphate aminotransferase: V6L78_08865, hisC; aromatic-amino-acid transaminase: V6L78_13835.

Further reactions
L-Arogenate => L-Phenylalanine. L-Arogenate <=> L-Phenylalanine + H2O + CO2 (R00691, EC 4.2.1.51, 4.2.1.91). Catalysed by cyclohexadienyl dehydratase: V6L78_26475; chorismate mutase / prephenate dehydratase: pheA.
3-Dehydroshikimate => 3,4-Dihydroxybenzoate. 3-Dehydroshikimate <=> 3,4-Dihydroxybenzoate + H2O (R01627, EC 4.2.1.118). Catalysed by 3-dehydroshikimate dehydratase: quiC (V6L78_07440).
Shikimate <=> 3-Dehydroshikimate. Shikimate + PQQ <=> 3-Dehydroshikimate + PQQH2 (R02415, EC 1.1.5.8). Catalysed by quinate dehydrogenase (quinone): V6L78_22720.
Shikimate <=> 3-Dehydroshikimate. Shikimate + NAD+ <=> 3-Dehydroshikimate + NADH + H+ (R06847, EC 1.1.1.24). Catalysed by quinate/shikimate dehydrogenase (NAD+): V6L78_07450.
Indoleglycerol phosphate <=> Indole. Indoleglycerol phosphate <=> Indole + D-Glyceraldehyde 3-phosphate (R02340, EC 4.2.1.20). Catalysed by tryptophan synthase alpha chain: trpA; tryptophan synthase beta chain: trpB.
Indole => L-Tryptophan. L-Serine + Indole <=> L-Tryptophan + H2O (R00674, EC 4.2.1.20). Catalysed by tryptophan synthase alpha chain: trpA; tryptophan synthase beta chain: trpB.
L-Phenylalanine => L-Tyrosine. Tetrahydrobiopterin + L-Phenylalanine + Oxygen <=> Dihydrobiopterin + L-Tyrosine + H2O (R01795, EC 1.14.16.1). Catalysed by phenylalanine-4-hydroxylase: phhA (V6L78_12265).
Quinate <=> 3-Dehydroquinate. Quinate + NAD+ <=> 3-Dehydroquinate + NADH + H+ (R01872, EC 1.1.1.24). Catalysed by quinate/shikimate dehydrogenase (NAD+): V6L78_07450.
Quinate <=> 3-Dehydroquinate. Quinate + PQQ <=> PQQH2 + 3-Dehydroquinate (R01873, EC 1.1.5.8). Catalysed by quinate dehydrogenase (quinone): V6L78_22720.

Modules complete in this genome
Shikimate pathway, phosphoenolpyruvate + erythrose-4P => chorismate (M00022)
Tryptophan biosynthesis, chorismate => tryptophan (M00023)
Phenylalanine biosynthesis, chorismate => phenylpyruvate => phenylalanine (M00024)
Tyrosine biosynthesis, chorismate => arogenate => tyrosine (M00040)
